Selenocysteinyl-tRNA(Sec) biosynthesis in Photobacterium chitinilyticum

Class: Aminoacyl-tRNA biosynthesis. Proteins placed by automatic annotation (unreviewed entries).

Sub-pathway: L-seryl-tRNA(Sec) from L-serine and tRNA(Sec)
Step 1 of 1: serine--tRNA ligase (EC 6.1.1.11). Genes: serS (EDI28_01610, A0A3S4TNZ1)
  tRNA(Sec) + L-serine + ATP = L-seryl-tRNA(Sec) + AMP + diphosphate + H(+) [RHEA:42580]
  tRNA(Ser) + L-serine + ATP = L-seryl-tRNA(Ser) + AMP + diphosphate + H(+) [RHEA:12292]

Sub-pathway: selenocysteinyl-tRNA(Sec) from L-seryl-tRNA(Sec) (bacterial route)
Step 1 of 1: L-seryl-tRNA(Sec) selenium transferase (EC 2.9.1.1). Genes: selA (EDI28_10080, A0A3S3QQ04), selA (EDI28_09515, A0A3S3R199)
  L-seryl-tRNA(Sec) + selenophosphate + H(+) = L-selenocysteinyl-tRNA(Sec) + phosphate [RHEA:22728]
